A KEGG organism pathway
Organism: Methyloceanibacter caenitepidi (Prokaryotes > Bacteria > Alphaproteobacteria > Methyloceanibacter)
Genes are placed on KEGG's reference pathway by orthology. The organism may not use every step.
Only part of this genome's gene assignments is listed here.

Genes
* GL4_0503: choloylglycine hydrolase [K01442; EC 3.5.1.24]

This pathway is Secondary bile acid biosynthesis - Methyloceanibacter caenitepidi.
KEGG pathway mcg00121
Class: Metabolism > Lipid metabolism
